Pathway: Polycomb repressive complex - Pelecanus crispus (Dalmatian pelican)
KEGG pathway pcri03083
Organism: Pelecanus crispus (Dalmatian pelican) (Eukaryotes > Animals > Birds > other Neoaves)
The steps and any description are KEGG's general ones. This genome's genes are matched to them by orthology.
Class: Genetic Information Processing > Chromosome

Genes:
  EZH1 (104034436): histone-lysine N-methyltransferase EZH1 [K17451; EC 2.1.1.356]
  EZH2 (104035749): histone-lysine N-methyltransferase EZH2 [K11430; EC 2.1.1.356]
  EED (104025423): polycomb protein EED [K11462]
  SUZ12 (104034887): polycomb protein SUZ12 [K11463]
  RBBP4 (104028279): histone-binding protein RBBP4 [K10752]
  RBBP7 (104028521): histone-binding protein RBBP7 [K11659]
  MTF2 (104034777): metal-response element-binding transcription factor 2 isoform X1 [K11485]
  LCOR (104029982): ligand-dependent corepressor [K26260]
  AEBP2 (104032802): zinc finger protein AEBP2 [K17452]
  JARID2 (104024800): protein Jumonji [K11478]
  BAP1 (104027604): ubiquitin carboxyl-terminal hydrolase BAP1 [K08588; EC 3.4.19.12]
  ASXL1 (104030461): LOW QUALITY PROTEIN: putative Polycomb group protein ASXL1 [K11471]
  ASXL3 (104031914): putative Polycomb group protein ASXL3 [K11471]
  OGT (104034128): UDP-N-acetylglucosamine--peptide N-acetylglucosaminyltransferase 110 kDa subunit [K09667; EC 2.4.1.255]
  104032944: methyl-CpG-binding domain protein 5-like [K23219]
  MBD5 (104035776): LOW QUALITY PROTEIN: methyl-CpG-binding domain protein 5-like [K23219]
  FOXK2 (104033641): forkhead box protein K2 [K09404]
  FOXK1 (104037108): forkhead box protein K1 [K09404]
  RNF2 (104025179): E3 ubiquitin-protein ligase RING2 [K10695; EC 2.3.2.27]
  BMI1 (104031332): polycomb complex protein BMI-1 [K11459]
  CBX6 (104035682): chromobox protein homolog 6 [K11453]
  CBX7 (104037036): chromobox protein homolog 7 [K11454]
  PHC1 (104032519): polyhomeotic-like protein 1 [K11456]
  PHC3 (104027105): polyhomeotic-like protein 3 [K11458]
  SCML2 (104031817): sex comb on midleg-like protein 2 [K11465]
  SCMH1 (104027200): polycomb protein SCMH1 [K11461]
  SFMBT2 (104027058): scm-like with four MBT domains protein 2 [K26269]
  SFMBT1 (104035212): scm-like with four MBT domains protein 1 [K26269]
  UBE2D3 (104028112): ubiquitin-conjugating enzyme E2 D3 isoform X1 [K06689; EC 2.3.2.23]
  UBE2D2 (104034604): ubiquitin-conjugating enzyme E2 D2-like [K06689; EC 2.3.2.23]
  UBE2D1 (104037339): ubiquitin-conjugating enzyme E2 D1 isoform X1 [K06689; EC 2.3.2.23]
  USP45 (104032092): ubiquitin carboxyl-terminal hydrolase 45 [K11844; EC 3.4.19.12]
  USP16 (104034567): ubiquitin carboxyl-terminal hydrolase 16 isoform X1 [K11844; EC 3.4.19.12]
  RYBP (104028725): LOW QUALITY PROTEIN: RING1 and YY1-binding protein-like [K11469]
  YAF2 (104030262): YY1-associated factor 2 [K11468]
  KDM2B (104035838): lysine-specific demethylase 2B [K10276; EC 1.14.11.27]
  BCORL1 (104039076): LOW QUALITY PROTEIN: BCL-6 corepressor-like protein 1 [K26199]
  SKP1 (104025807): S-phase kinase-associated protein 1 [K03094]
  USP7 (104024312): ubiquitin carboxyl-terminal hydrolase 7 [K11838; EC 3.4.19.12]
  PCGF3 (104030766): polycomb group RING finger protein 3 [K11488]
  PCGF5 (104024978): polycomb group RING finger protein 5 [K11489]
  AUTS2 (104030131): autism susceptibility gene 2 protein [K23214]
  FBRSL1 (104023839): autism susceptibility gene 2 protein-like [K26254]
  DCAF7 (104027746): DDB1- and CUL4-associated factor 7 [K11805]
  TEX10 (104028000): testis-expressed sequence 10 protein isoform X1 [K14827]
  CREBBP (104030549): CREB-binding protein [K04498; EC 2.3.1.48]
  EP300 (104036575): LOW QUALITY PROTEIN: histone acetyltransferase p300-like [K04498; EC 2.3.1.48]
  E2F6 (104026250): transcription factor E2F6 [K09390]
  TFDP1 (104035943): transcription factor Dp-1-like [K04683]
  MGA (104027443): MAX gene-associated protein [K23399]
  L3MBTL2 (104027587): lethal(3)malignant brain tumor-like protein 2 [K24387]
  L3MBTL3 (104033223): lethal(3)malignant brain tumor-like protein 3 [K24387]
  L3MBTL1 (104034915): lethal(3)malignant brain tumor-like protein 1 [K24387]
  104038742: lethal(3)malignant brain tumor-like protein 3 [K24387]
  CBX3 (104026460): chromobox protein homolog 3 [K11586]
  WDR5 (104025247): WD repeat-containing protein 5 [K14963]
  HDAC1 (104025218): histone deacetylase 1 [K06067; EC 3.5.1.98]
  HDAC2 (104032354): histone deacetylase 2 [K06067; EC 3.5.1.98]
